Prephenate biosynthesis in Halopseudomonas salegens

Class: Metabolic intermediate biosynthesis. Proteins placed by automatic annotation (unreviewed entries).

Sub-pathway: prephenate from chorismate
Step 1 of 1: chorismate mutase (EC 5.4.99.5); prephenate dehydratase (EC 4.2.1.51). Genes: SAMN05216210_2056 (A0A1H2G6A2)
  chorismate = prephenate [RHEA:13897]
  prephenate + H(+) = 3-phenylpyruvate + CO2 + H2O [RHEA:21648]
